Protein degradation > peptide tagging > Ubiquitin (UBQ)-anchor addition (ubiquitylation) > UBQ deconjugation > OTU-type protease
Arabidopsis thaliana, MapMan bin assignment (Mercator4 X4, Ensembl Plants 39)

Identifier: 19.4.1.6.3
Parent bin: Protein degradation > peptide tagging > Ubiquitin (UBQ)-anchor addition (ubiquitylation) > UBQ deconjugation

Genes assigned to this bin (1):
- OTLD1 (OTU-like cysteine protease family protein)
